Tetrahydrofolate interconversion in Haloferax litoreum

Class: One-carbon metabolism. Proteins placed by automatic annotation (unreviewed entries).

Member: glycine hydroxymethyltransferase (EC 2.1.2.1). Genes: glyA (GJR96_11265, A0A6A8GLH2)
  (6R)-5,10-methylene-5,6,7,8-tetrahydrofolate + glycine + H2O = (6S)-5,6,7,8-tetrahydrofolate + L-serine [RHEA:15481]
Member: formate--tetrahydrofolate ligase (EC 6.3.4.3). Genes: fhs (GJR96_10270, A0A6A8GL15)
  (6S)-5,6,7,8-tetrahydrofolate + formate + ATP = (6R)-10-formyltetrahydrofolate + ADP + phosphate [RHEA:20221]
Member: methenyltetrahydrofolate cyclohydrolase (EC 3.5.4.9); methylenetetrahydrofolate dehydrogenase (NADP(+)) (EC 1.5.1.5). Genes: folD (GJR96_11290, A0A6A8GGQ1)
  (6R)-5,10-methenyltetrahydrofolate + H2O = (6R)-10-formyltetrahydrofolate + H(+) [RHEA:23700]
  (6R)-5,10-methylene-5,6,7,8-tetrahydrofolate + NADP(+) = (6R)-5,10-methenyltetrahydrofolate + NADPH [RHEA:22812]
